Cell cycle organisation > organelle division > plastid division > peptidoglycan system > GlcNAc:UDP-N-acetylmuramic acid pentapeptide-PP-undecaprenol formation > enzyme MurG
Lolium perenne, MapMan bin assignment (PLAZA 5.0)

Identifier: 13.6.1.8.3.2
Parent bin: Cell cycle organisation > organelle division > plastid division > peptidoglycan system > GlcNAc:UDP-N-acetylmuramic acid pentapeptide-PP-undecaprenol formation

Genes assigned to this bin (1):
- V3.Lp_chr5_0G9074
